DNA damage response > nucleotide excision repair (NER) > multi-functional TFIIh complex > CAK kinase module > cyclin-dependent kinase subunit
Sequoiadendron giganteum, MapMan bin assignment (PLAZA 5.0)

Identifier: 14.6.3.1.3
Parent bin: DNA damage response > nucleotide excision repair (NER) > multi-functional TFIIh complex > CAK kinase module

Genes assigned to this bin (1):
- SEGI_05841
